One subsystem of 16bestgem Scytosiphon promiscuus MALE, a genome-scale metabolic model of Scytosiphon promiscuus: 10 reactions and 20 genes.

1. 5-methyltetrahydrofolate:NAD+ oxidoreductase
   a 5-methyltetrahydrofolate + NAD(P)+ ⇌ a 5,10-methylenetetrahydrofolate + NAD(P)H + H+  (cytosol)
   Genes: (S_promiscuus_M_contig31_9928_1) or (S_promiscuus_M_contig29_8658_1) or (S_promiscuus_M_contig5_14523_1)

2. 5,10-methylenetetrahydrofolate:NAD+ oxidoreductase
   a 5,10-methylenetetrahydrofolate + NAD+ → a 5,10-methenyltetrahydrofolate + NADH  (cytosol)
   Genes: (S_promiscuus_M_contig26_7663_1) or (S_promiscuus_M_contig38_11764_1) or (S_promiscuus_M_contig4_12437_1)

3. 5,10-Methenyltetrahydrofolate 5-hydrolase(decyclizing)
   a 5,10-methenyltetrahydrofolate + H2O ⇌ an N10-formyltetrahydrofolate + H+  (cytosol)
   Genes: (S_promiscuus_M_contig38_11764_1) or (S_promiscuus_M_contig4_12437_1) or (S_promiscuus_M_contig11_1699_1) or (S_promiscuus_M_contig5_14836_1)

4. 10-Formyltetrahydrofolate amidohydrolase
   an N10-formyltetrahydrofolate + H2O → H+ + a tetrahydrofolate + formate  (cytosol)
   Genes: S_promiscuus_M_contig44_13529_1

5. Formate:tetrahydrofolate ligase (ADP-forming)
   a tetrahydrofolate + ATP + formate → an N10-formyltetrahydrofolate + ADP + phosphate  (cytosol)
   Genes: (S_promiscuus_M_contig4_12437_1) or (S_promiscuus_M_contig38_11764_1) or (S_promiscuus_M_contig11_1699_1) or (S_promiscuus_M_contig5_14836_1)

6. glycine synthase
   glycine + a tetrahydrofolate + NAD+ ⇌ a 5,10-methylenetetrahydrofolate + ammonium + CO2 + NADH  (cytosol)
   Genes: (S_promiscuus_M_contig24_7006_1) or (S_promiscuus_M_contig40_12842_1) or (S_promiscuus_M_contig24_7005_1) or (S_promiscuus_M_contig44_13467_1)

7. 5,10-Methylenetetrahydrofolate:glycine hydroxymethyltransferase
   L-serine + a tetrahydrofolate ⇌ glycine + a 5,10-methylenetetrahydrofolate + H2O  (cytosol)
   Genes: (S_promiscuus_M_contig26_7518_1) or (S_promiscuus_M_contig4_12248_1) or (S_promiscuus_M_contig56_15695_1)

8. 5,10-methylenetetrahydrofolate:NADP+ oxidoreductase
   a 5,10-methylenetetrahydrofolate + NADP+ ⇌ a 5,10-methenyltetrahydrofolate + NADPH  (cytosol)
   Genes: (S_promiscuus_M_contig4_12437_1) or (S_promiscuus_M_contig38_11764_1) or (S_promiscuus_M_contig26_7663_1) or (S_promiscuus_M_contig11_1699_1) or (S_promiscuus_M_contig5_14836_1)

9. 5-Formyltetrahydrofolate cyclo-ligase (ADP-forming)
   a (6S)-5-formyltetrahydrofolate + ATP → a 5,10-methenyltetrahydrofolate + ADP + phosphate  (cytosol)
   Genes: (S_promiscuus_M_contig2_5399_1) or (S_promiscuus_M_contig13_2391_1)

10. 5-Methyltetrahydrofolate:L-homocysteine S-methyltransferase
   a 5-methyltetrahydrofolate + L-homocysteine → L-methionine + a tetrahydrofolate  (cytosol)
   Genes: (S_promiscuus_M_contig3_9488_1) or (S_promiscuus_M_contig7_17048_1)

Genes: S_promiscuus_M_contig26_7663_1, S_promiscuus_M_contig38_11764_1, S_promiscuus_M_contig4_12437_1, S_promiscuus_M_contig31_9928_1, S_promiscuus_M_contig29_8658_1, S_promiscuus_M_contig5_14523_1, S_promiscuus_M_contig2_5399_1, S_promiscuus_M_contig13_2391_1, S_promiscuus_M_contig11_1699_1, S_promiscuus_M_contig5_14836_1, S_promiscuus_M_contig44_13529_1, S_promiscuus_M_contig24_7006_1, S_promiscuus_M_contig40_12842_1, S_promiscuus_M_contig24_7005_1, S_promiscuus_M_contig44_13467_1, S_promiscuus_M_contig26_7518_1, S_promiscuus_M_contig4_12248_1, S_promiscuus_M_contig56_15695_1, S_promiscuus_M_contig3_9488_1, S_promiscuus_M_contig7_17048_1

Subsystem: folate transformations I